Organism: Alteromonas genovensis. Proteins placed by automatic annotation (unreviewed entries).

Sub-pathway: S-adenosyl-L-methionine from L-methionine
Step 1 of 1: methionine adenosyltransferase (EC 2.5.1.6). Genes: metK (GTQ48_02870, A0A6N9TEH9)
  L-methionine + ATP + H2O = S-adenosyl-L-methionine + phosphate + diphosphate [RHEA:21080]

Pathway: S-adenosyl-L-methionine biosynthesis (amino-acid biosynthesis) in Alteromonas genovensis.
